Galactose metabolism in Pirellula staleyi DSM 6068

Class: Carbohydrate metabolism. Proteins placed by automatic annotation (unreviewed entries).

Member: UDP-glucose 4-epimerase (EC 5.1.3.2). Genes: Psta_4191 (D2R3Z0)
  UDP-alpha-D-glucose = UDP-alpha-D-galactose [RHEA:22168]
Other members. Genes: Psta_3211 (D2QX35)
